Chloroalkane and chloroalkene degradation - Prochlorococcus sp. MIT 0604
KEGG pathway prc00625
Organism: Prochlorococcus sp. MIT 0604 (Prokaryotes > Bacteria > Cyanobacteriota > Prochlorococcus)
The steps and any description are KEGG's general ones. This genome's genes are matched to them by orthology.
Class: Metabolism > Xenobiotics biodegradation and metabolism

Reactions:
- Chloroacetaldehyde => Chloroacetic acid. Chloroacetaldehyde + NAD+ + H2O <=> Chloroacetic acid + NADH + H+ (R05286, EC 1.2.1.3). Catalysed by aldehyde dehydrogenase (NAD+): EW14_0378.
- trans-3-Chloroallyl aldehyde => trans-3-Chloroacrylic acid. trans-3-Chloroallyl aldehyde + H2O <=> trans-3-Chloroacrylic acid + 2 H+ (R05237, EC 1.2.1.3). Catalysed by aldehyde dehydrogenase (NAD+): EW14_0378.
- cis-3-Chloroallyl aldehyde => cis-3-Chloroacrylic acid. cis-3-Chloroallyl aldehyde + H2O <=> cis-3-Chloroacrylic acid + 2 H+ (R05238, EC 1.2.1.3). Catalysed by aldehyde dehydrogenase (NAD+): EW14_0378.
